A KEGG organism pathway
Organism: Candidatus Fermentimicrarchaeum limneticum (Prokaryotes > Archaea > Microcaldota > Fermentimicrarchaeum)
Derived from the reference map by orthology, which does not show that the pathway is active here.

Reactions:
Propanoyl-CoA <=> Propionyladenylate. Propionyladenylate + CoA <=> AMP + Propanoyl-CoA (R00926, EC 6.2.1.1). Catalysed by acetyl-CoA synthetase: Sv326_0124.
Propionyladenylate <=> Propanoate. ATP + Propanoate <=> Diphosphate + Propionyladenylate (R01354, EC 6.2.1.1). Catalysed by acetyl-CoA synthetase: Sv326_0124.
Propanoate <=> Propanoyl-CoA. ATP + Propanoate + CoA <=> ADP + Orthophosphate + Propanoyl-CoA (R00920, EC 6.2.1.13). Catalysed by acetate---CoA ligase (ADP-forming) subunit alpha: Sv326_0125; acetate---CoA ligase (ADP-forming) subunit beta: Sv326_0126.
Propanoyl-CoA => 2-Oxobutanoate. 2 Oxidized ferredoxin + 2-Oxobutanoate + CoA <=> 2 Reduced ferredoxin + Propanoyl-CoA + CO2 + 2 H+ (R01199, EC 1.2.7.1). Catalysed by pyruvate ferredoxin oxidoreductase alpha subunit: Sv326_0314; pyruvate ferredoxin oxidoreductase beta subunit: Sv326_0315; pyruvate ferredoxin oxidoreductase delta subunit: Sv326_0313; 2-oxoisovalerate/pyruvate ferredoxin oxidoreductase gamma subunit: Sv326_0312.

Name of this pathway: Propanoate metabolism - Candidatus Fermentimicrarchaeum limneticum
KEGG pathway flt00640
Class: Metabolism > Carbohydrate metabolism
